One subsystem of EMBL GEMs Pacificimonas flava JLT2012, a genome-scale metabolic model of Pacificimonas flava JLT2012: 6 reactions and 8 genes.
The model file names no subsystems; reactions are grouped by the subsystem or pathway that their identifiers have in BiGG, VMH, KEGG or MetaCyc, so a group may be only a fragment of its pathway.

- L-Alanine <-> D-Alanine in the cytosol. Alanine racemase (EC 5.1.1.1), encoded by WP_088713275.1.
- 2-Oxoglutarate + L-Alanine <-> L-Glutamate + Pyruvate in the cytosol. L-alanine transaminase (EC 2.6.1.2), encoded by WP_088711515.1 or WP_088713756.1.
- 2-Oxoglutarate + L-Aspartate <-> L-Glutamate + Oxaloacetate in the cytosol. Aspartate transaminase (EC 2.6.1.1), encoded by WP_088711986.1.
- L-Asparagine + H2O -> L-Aspartate + Ammonium in the cytosol. L-asparaginase (EC 3.5.1.38), encoded by WP_088711918.1 or WP_088713306.1.
- L-Aspartate + ATP + L-Glutamine + H2O -> AMP + L-Asparagine + L-Glutamate + H+ + Diphosphate in the cytosol. Asparagine synthase (glutamine-hydrolysing) (EC 6.3.5.4), encoded by WP_088713212.1.
- L-Aspartate + H2O + O2 -> Hydrogen peroxide + Ammonium + Oxaloacetate in the cytosol. L-aspartate oxidase (EC 1.4.3.2), encoded by WP_088711584.1.

Genes: WP_088713275.1, WP_088711515.1, WP_088713756.1, WP_088711918.1, WP_088713306.1, WP_088713212.1, WP_088711584.1, WP_088711986.1

Subsystem: Alanine and Aspartate Metabolism